One subsystem of AGORA2 Clostridium cochlearium NCTC13027, a genome-scale metabolic model of Clostridium cochlearium NCTC13027, version 2.01: 7 reactions and 5 genes.

- apoprotein + CoA -> acyl carrier protein + H+ + adenosine 3,5-bismonophosphate(4-) in the cytosol. acyl-carrier protein synthase (EC 2.7.8.7), encoded by acpS [CKV72_RS10745].
- ATP + (R)-Pantothenate -> D-4-Phosphopantothenate + ADP + H+ in the cytosol. Pantothenate Kinase (EC 2.7.1.33), encoded by CKV72_RS11435.
- D-4-Phosphopantothenate + ATP + L-cysteine -> N-((R)-4-Phosphopantothenoyl)-L-cysteine + AMP + H+ + Diphosphate in the cytosol. Phosphopantothenate-Cysteine Ligase (EC 6.3.2.-, 6.3.2.5), encoded by coaBC [CKV72_RS04920].
- N-((R)-4-Phosphopantothenoyl)-L-cysteine + H+ -> CO2 + Pantetheine 4-phosphate in the cytosol. Phosphopantothenoylcysteine Decarboxylase (EC 4.1.1.36), encoded by coaBC [CKV72_RS04920] and coaBC [CKV72_RS04920].
- ATP + H+ + Pantetheine 4-phosphate -> Dephospho-CoA + Diphosphate in the cytosol. Phosphopantetheine Adenylyltransferase (Ec 2.7.7.3), encoded by coaD [CKV72_RS05010].
- ATP + Dephospho-CoA -> ADP + CoA + H+ in the cytosol. Dephospho Coenzyme A Kinase (EC 2.7.1.24), encoded by coaE [CKV72_RS09015].
- D-4-Phosphopantothenate + CTP + L-cysteine -> N-((R)-4-Phosphopantothenoyl)-L-cysteine + CMP + H+ + Diphosphate in the cytosol. (R)-4-Phosphopantothenate:L-Cysteine Ligase Ec:6.3.2.5, encoded by coaBC [CKV72_RS04920].

Subsystem: CoA synthesis